Erythritol degradation in Teichococcus rhizosphaerae

Class: Carbohydrate metabolism. Proteins placed by automatic annotation (unreviewed entries).

Member: L-erythrulose-1-phosphate isomerase (EC 5.3.1.33). Genes: tpiA (CR162_00950, A0A2C6Y836)
  L-erythrulose 1-phosphate = D-erythrulose 4-phosphate [RHEA:49588]
